Gluconeogenesis in Fasciolopsis buskii

Class: Carbohydrate biosynthesis. Proteins placed by automatic annotation (unreviewed entries).

Member: triose-phosphate isomerase (EC 5.3.1.1). Genes: FBUS_06389 (A0A8E0VGU1)
  D-glyceraldehyde 3-phosphate = dihydroxyacetone phosphate [RHEA:18585]
Other members. Genes: FBUS_04798 (A0A8E0RSR4), FBUS_02488 (A0A8E0S0Z4)
